Organism: Prauserella marina. Proteins placed by automatic annotation (unreviewed entries).

Sub-pathway: N-formimidoyl-L-glutamate from L-histidine
Step 1 of 3: histidine ammonia-lyase (EC 4.3.1.3). Genes: SAMN05421630_11623 (A0A222VKM6)
  L-histidine = trans-urocanate + NH4(+) [RHEA:21232]
Step 2 of 3: urocanate hydratase (EC 4.2.1.49). Genes: hutU (SAMN05421630_11622, A0A222VKJ3)
  4-imidazolone-5-propanoate = trans-urocanate + H2O [RHEA:13101]
Step 3 of 3: imidazolonepropionase (EC 3.5.2.7). Genes: hutI (SAMN05421630_11619, A0A222VKL6)
  4-imidazolone-5-propanoate + H2O = N-formimidoyl-L-glutamate [RHEA:23660]

Pathway: L-histidine degradation into L-glutamate (amino-acid degradation) in Prauserella marina.
